UMP biosynthesis via salvage pathway in Allosaccharopolyspora coralli

Class: Pyrimidine metabolism. Proteins placed by automatic annotation (unreviewed entries).

Sub-pathway: UMP from uracil
Step 1 of 1: uracil phosphoribosyltransferase (EC 2.4.2.9). Genes: upp (GIY23_19305, A0A5Q3QDE2)
  UMP + diphosphate = 5-phospho-alpha-D-ribose 1-diphosphate + uracil [RHEA:13017]
